Riboflavin biosynthesis in Lacrimispora celerecrescens

Class: Cofactor biosynthesis. Proteins placed by automatic annotation (unreviewed entries).

Sub-pathway: 2-hydroxy-3-oxobutyl phosphate from D-ribulose 5-phosphate
Step 1 of 1: 3,4-dihydroxy-2-butanone-4-phosphate synthase (EC 4.1.99.12); GTP cyclohydrolase II (EC 3.5.4.25). Genes: ribBA (IO98_07495, A0A084JNS4)
  D-ribulose 5-phosphate = (2S)-2-hydroxy-3-oxobutyl phosphate + formate + H(+) [RHEA:18457]
  GTP + 4 H2O = 2,5-diamino-6-hydroxy-4-(5-phosphoribosylamino)-pyrimidine + formate + 2 phosphate + 3 H(+) [RHEA:23704]

Sub-pathway: 5-amino-6-(D-ribitylamino)uracil from GTP
Step 2 of 4: diaminohydroxyphosphoribosylaminopyrimidine deaminase (EC 3.5.4.26); 5-amino-6-(5-phosphoribosylamino)uracil reductase (EC 1.1.1.193). Genes: IO98_07485 (A0A084JNS2)
  2,5-diamino-6-hydroxy-4-(5-phosphoribosylamino)-pyrimidine + H2O + H(+) = 5-amino-6-(5-phospho-D-ribosylamino)uracil + NH4(+) [RHEA:21868]
  5-amino-6-(5-phospho-D-ribitylamino)uracil + NADP(+) = 5-amino-6-(5-phospho-D-ribosylamino)uracil + NADPH + H(+) [RHEA:17845]

Sub-pathway: riboflavin from 2-hydroxy-3-oxobutyl phosphate and 5-amino-6-(D-ribitylamino)uracil
Step 1 of 2: 6,7-dimethyl-8-ribityllumazine synthase (EC 2.5.1.78). Genes: ribH (IO98_07500, A0A084JNS5)
  (2S)-2-hydroxy-3-oxobutyl phosphate + 5-amino-6-(D-ribitylamino)uracil = 6,7-dimethyl-8-(1-D-ribityl)lumazine + phosphate + 2 H2O + H(+) [RHEA:26152]
